MapMan bin: Secondary metabolism > phenolics > p-coumaroyl-CoA biosynthesis > phenylalanine ammonia lyase activity > phenylalanine ammonia lyase (PAL)
Species: Erigeron canadensis
Database: MapMan bin assignment (PLAZA 5.0)
Identifier: 9.2.1.1.1
Parent bin: Secondary metabolism > phenolics > p-coumaroyl-CoA biosynthesis > phenylalanine ammonia lyase activity

Genes assigned to this bin (6):
ECA232G3724, ECA233G3222, ECA233G6263, ECA236G2838, ECA238G0276, ECA238G3831
